Glycolysis in Pontibacter arcticus

Class: Carbohydrate degradation. Proteins placed by automatic annotation (unreviewed entries).

Sub-pathway: D-glyceraldehyde 3-phosphate and glycerone phosphate from D-glucose
Step 2 of 4: glucose-6-phosphate isomerase (EC 5.3.1.9). Genes: pgi (DP923_09515, A0A364RGP1)
  alpha-D-glucose 6-phosphate = beta-D-fructose 6-phosphate [RHEA:11816]
Step 3 of 4: 6-phosphofructokinase (EC 2.7.1.11). Genes: pfkA (DP923_12370, A0A364RDY8)
  beta-D-fructose 6-phosphate + ATP = beta-D-fructose 1,6-bisphosphate + ADP + H(+) [RHEA:16109]

Sub-pathway: D-glyceraldehyde 3-phosphate from glycerone phosphate
Step 1 of 1: triose-phosphate isomerase (EC 5.3.1.1). Genes: tpiA (DP923_15275, A0A364RAV4)
  D-glyceraldehyde 3-phosphate = dihydroxyacetone phosphate [RHEA:18585]

Sub-pathway: pyruvate from D-glyceraldehyde 3-phosphate
Step 2 of 5: phosphoglycerate kinase (EC 2.7.2.3). Genes: pgk (DP923_13415, A0A364RBM9)
  (2R)-3-phosphoglycerate + ATP = (2R)-3-phospho-glyceroyl phosphate + ADP [RHEA:14801]
Step 3 of 5: phosphoglycerate mutase (2,3-diphosphoglycerate-dependent) (EC 5.4.2.11); phosphoglycerate mutase (2,3-diphosphoglycerate-independent) (EC 5.4.2.12). Genes: gpmI (DP923_04520, A0A364RJT2)
  (2R)-2-phosphoglycerate = (2R)-3-phosphoglycerate [RHEA:15901]
Step 4 of 5: phosphopyruvate hydratase (EC 4.2.1.11). Genes: eno (DP923_01915, A0A364RI04)
  (2R)-2-phosphoglycerate = phosphoenolpyruvate + H2O [RHEA:10164]
Step 5 of 5: pyruvate kinase (EC 2.7.1.40). Genes: pyk (DP923_00340, A0A364RH94)
  pyruvate + ATP = phosphoenolpyruvate + ADP + H(+) [RHEA:18157]

Not placed at a step:
Other members. Genes: DP923_10170 (A0A364RCV6)
